# RNA biosynthesis > transcriptional regulation > transcription factor (GRAS)

Organism: Ceratophyllum demersum
Source: MapMan bin assignment (PLAZA 5.0)

Genes assigned to this bin (45):
CDE05G0329 CDE02G2521 CDE11G0742 CDE06G0134 CDE04G2956 CDE01G0386 CDE02G1846 CDE07G2005 CDE09G1355 CDE08G0123 CDE02G1936 CDE08G0385 CDE02G2771 CDE06G2710 CDE06G2068 CDE04G2316 CDE08G0330 CDE04G3752 CDE02G4239 CDE05G0392 CDE02G2836 CDE03G0253 CDE02G1420 CDE08G0458 CDE09G0861
CDE06G0761 CDE08G0552 CDE12G0263 CDE02G4228 CDE04G1646 CDE12G0239 CDE05G3464 CDE04G1331 CDE02G0964 CDE09G0917 CDE07G0887 CDE07G2017 CDE06G2345 CDE02G4476 CDE05G0205 CDE04G2818 CDE04G1972 CDE07G1789 CDE08G1450 CDE09G0442

Identifier: 15.5.12
Parent bin: RNA biosynthesis > transcriptional regulation
